L-lysine degradation via saccharopine pathway in Marinobacter santoriniensis NKSG1

Class: Amino-acid degradation. Proteins placed by automatic annotation (unreviewed entries).

Sub-pathway: glutaryl-CoA from L-lysine
Step 6 of 6: dihydrolipoyllysine-residue succinyltransferase (EC 2.3.1.61). Genes: MSNKSG1_05156 (M7CSV6)
  N(6)-[(R)-dihydrolipoyl]-L-lysyl-[protein] + succinyl-CoA = N(6)-[(R)-S(8)-succinyldihydrolipoyl]-L-lysyl-[protein] + CoA [RHEA:15213]
